Organism: Flavobacterium xueshanense. Proteins placed by automatic annotation (unreviewed entries).

Sub-pathway: adenosylcobalamin from cob(II)yrinate a,c-diamide
Step 2 of 7: corrinoid adenosyltransferase (EC 2.5.1.17). Genes: SAMN04488131_1215 (A0A1I2IIB3)
  2 cob(II)yrinate a,c diamide + reduced [electron-transfer flavoprotein] + 2 ATP = 2 adenosylcob(III)yrinate a,c-diamide + 2 triphosphate + oxidized [electron-transfer flavoprotein] + 3 H(+) [RHEA:11528]
  2 cob(II)alamin + reduced [electron-transfer flavoprotein] + 2 ATP = 2 adenosylcob(III)alamin + 2 triphosphate + oxidized [electron-transfer flavoprotein] + 3 H(+) [RHEA:28671]

Pathway: adenosylcobalamin biosynthesis (cofactor biosynthesis) in Flavobacterium xueshanense.
